A KEGG organism pathway
Organism: Tenacibaculum pacificus (Prokaryotes > Bacteria > Bacteroidota > Tenacibaculum)
The steps and any description are KEGG's general ones. This genome's genes are matched to them by orthology.

Reaction sequence 1
1. D-Glucose 1-phosphate => dTDP-glucose. dTTP + D-Glucose 1-phosphate <=> Diphosphate + dTDP-glucose (R02328, EC 2.7.7.24). Catalysed by glucose-1-phosphate thymidylyltransferase: PG913_00160, rfbA (PG913_02640).
2. dTDP-glucose => dTDP-4-oxo-6-deoxy-D-glucose. dTDP-glucose <=> dTDP-4-oxo-6-deoxy-D-glucose + H2O (R06513, EC 4.2.1.46). Catalysed by dTDP-glucose 4,6-dehydratase: rfbB (PG913_02650).
3. dTDP-4-oxo-6-deoxy-D-glucose <=> dTDP-4-dehydro-beta-L-rhamnose (R06514, EC 5.1.3.13). Catalysed by dTDP-4-dehydrorhamnose 3,5-epimerase: rfbC (PG913_02645).
4. dTDP-4-dehydro-beta-L-rhamnose => dTDP-L-rhamnose. dTDP-L-rhamnose + NADP+ <=> dTDP-4-dehydro-beta-L-rhamnose + NADPH + H+ (R02777, EC 1.1.1.133). Catalysed by dTDP-4-dehydrorhamnose reductase: PG913_03000.

Reaction sequence 2
1. UDP-N-acetyl-alpha-D-glucosamine => UDP-N-acetyl-2-amino-2-deoxy-D-glucuronate. UDP-N-acetyl-alpha-D-glucosamine + 2 NAD+ + H2O <=> UDP-N-acetyl-2-amino-2-deoxy-D-glucuronate + 2 NADH + 2 H+ (R00421, EC 1.1.1.136). Catalysed by UDP-N-acetyl-D-glucosamine/UDP-N-acetyl-D-galactosamine dehydrogenase: PG913_02575.
2. UDP-N-acetyl-2-amino-2-deoxy-D-glucuronate <=> UDP-N-acetyl-D-galactosaminuronic acid (R08706, EC 5.1.3.45). Catalysed by UDP-N-acetylglucosamine/UDP-N-acetyl-alpha-D-glucosaminouronate 4-epimerase: PG913_02570.
3. From the substrate of step 1: UDP-N-acetyl-alpha-D-glucosamine <=> UDP-N-acetyl-D-galactosamine (R00418, EC 5.1.3.7). Catalysed by UDP-N-acetylglucosamine/UDP-N-acetyl-alpha-D-glucosaminouronate 4-epimerase: PG913_02570.
4. UDP-N-acetyl-D-galactosamine => UDP-N-acetyl-D-galactosaminuronic acid. UDP-N-acetyl-D-galactosamine + 2 NAD+ + H2O <=> UDP-N-acetyl-D-galactosaminuronic acid + 2 NADH + 2 H+ (R06894, EC 1.1.1.-). Catalysed by UDP-N-acetyl-D-glucosamine/UDP-N-acetyl-D-galactosamine dehydrogenase: PG913_02575.

Reaction sequence 3 (genes listed for only part of it)
1. UDP-N-acetyl-alpha-D-glucosamine => UDP-N-acetyl-2-amino-2-deoxy-D-glucuronate. Reaction R00421 (PG913_02575), as in step 1 of reaction sequence 2.
2. UDP-N-acetyl-2-amino-2-deoxy-D-glucuronate => UDP-2-acetamido-2-deoxy-alpha-D-ribo-hex-3-uluronate. Reaction R10140. No gene is listed for this step.
3. UDP-2-acetamido-2-deoxy-alpha-D-ribo-hex-3-uluronate => UDP-2-acetamido-3-amino-2,3-dideoxy-alpha-D-glucuronate. UDP-2-acetamido-2-deoxy-alpha-D-ribo-hex-3-uluronate + L-Glutamate <=> UDP-2-acetamido-3-amino-2,3-dideoxy-alpha-D-glucuronate + 2-Oxoglutarate (R10141, EC 2.6.1.98). Catalysed by UDP-2-acetamido-2-deoxy-ribo-hexuluronate aminotransferase: PG913_11245.
4. UDP-2-acetamido-3-amino-2,3-dideoxy-alpha-D-glucuronate => UDP-2,3-diacetamido-2,3-dideoxy-alpha-D-glucuronate. Acetyl-CoA + UDP-2-acetamido-3-amino-2,3-dideoxy-alpha-D-glucuronate <=> CoA + UDP-2,3-diacetamido-2,3-dideoxy-alpha-D-glucuronate (R10100, EC 2.3.1.201). Catalysed by UDP-2-acetamido-3-amino-2,3-dideoxy-glucuronate N-acetyltransferase: PG913_00835.
5. UDP-2,3-diacetamido-2,3-dideoxy-alpha-D-glucuronate <=> UDP-2,3-diacetamido-2,3-dideoxy-alpha-D-mannuronate (R09600, EC 5.1.3.23). Catalysed by UDP-GlcNAc3NAcA epimerase: wecB (PG913_03655).

Further reactions
- UDP-N-acetyl-alpha-D-glucosamine => UDP-2-acetamido-2,6-dideoxy-beta-L-arabino-hexos-4-ulose. UDP-N-acetyl-alpha-D-glucosamine <=> UDP-2-acetamido-2,6-dideoxy-beta-L-arabino-hexos-4-ulose + H2O (R09697, EC 4.2.1.115). Catalysed by UDP-N-acetylglucosamine 4,6-dehydratase: PG913_04940.
- UDP-glucose => UDP-glucuronate. UDP-glucose + H2O + 2 NAD+ <=> UDP-glucuronate + 2 NADH + 2 H+ (R00286, EC 1.1.1.22). Catalysed by UDPglucose 6-dehydrogenase: PG913_02545.
- 2,4-Bis(acetamido)-2,4,6-trideoxy-beta-L-altropyranose => Pseudaminic acid. 2,4-Bis(acetamido)-2,4,6-trideoxy-beta-L-altropyranose + Phosphoenolpyruvate + H2O <=> Pseudaminic acid + Orthophosphate (R09841, EC 2.5.1.97). Catalysed by pseudaminic acid synthase: pseI (PG913_04905).

Other genes on the map
- galE (PG913_11255): UDP-glucose 4-epimerase GalE [K01784; EC 5.1.3.2]
- PG913_02550: NAD-dependent epimerase [K08679; EC 5.1.3.6]
- manA (PG913_06775): mannose-6-phosphate isomerase, class I [K01809; EC 5.3.1.8]
- glmM (PG913_05690): phosphoglucosamine mutase [K01840; EC 5.4.2.8]

Compounds on the reference map, across all species
UDP-glucose; UDP-N-acetyl-alpha-D-glucosamine; UDP-alpha-D-galactose; D-Fructose 6-phosphate; GDP-mannose; D-Glucose 1-phosphate; CMP-N-acetylneuraminate; UDP-glucuronate; UDP-N-acetyl-D-galactosamine; N-Acetylneuraminate; D-Mannose 6-phosphate; GDP-L-fucose; CDP-glucose; UDP-D-galacturonate; D-Mannose 1-phosphate; N-Acetyl-D-mannosamine; dTDP-4-dehydro-beta-L-rhamnose; dTDP-glucose; UDP-N-acetyl-D-mannosamine; CDP-4-dehydro-6-deoxy-D-glucose; GDP-4-dehydro-6-deoxy-D-mannose; CDP-abequose; UDP-L-iduronate; GDP-6-deoxy-D-talose; GDP-6-deoxy-D-mannose; dTDP-6-deoxy-beta-L-talose; dTDP-L-rhamnose; CDP-3,6-dideoxy-D-glucose; CDP-3,6-dideoxy-D-mannose; UDP-alpha-D-galactofuranose; dTDP-4-amino-4,6-dideoxy-D-glucose; CDP-4-dehydro-3,6-dideoxy-D-glucose; dTDP-4-amino-4,6-dideoxy-D-galactose; N-Acetyl-alpha-D-glucosamine 1-phosphate; UDP-N-acetyl-2-amino-2-deoxy-D-glucuronate; UDP-2-acetamido-4-dehydro-2,6-dideoxyglucose; UDP-2-acetamido-4-amino-2,4,6-trideoxy-alpha-D-glucose; dTDP-4-acetamido-4,6-dideoxy-D-glucose; UDP-N-acetyl-D-mannosaminouronate; dTDP-D-fucose; dTDP-4-oxo-6-deoxy-D-glucose; dTDP-3-oxo-6-deoxy-D-glucose; dTDP-3-amino-3,6-dideoxy-D-glucose; UDP-N-acetyl-D-galactosaminuronic acid; CDP-4-dehydro-3,6-dideoxy-D-glucose epimer; CDP-ascarylose; UDP-2,3-diacetamido-2,3-dideoxy-alpha-D-glucuronate; UDP-2,3-diacetamido-2,3-dideoxy-alpha-D-mannuronate; UDP-2-acetamido-2,6-dideoxy-beta-L-arabino-hexos-4-ulose; dTDP-3-amino-3,6-dideoxy-alpha-D-galactopyranose; dTDP-3-dehydro-6-deoxy-alpha-D-galactopyranose; UDP-4-amino-4,6-dideoxy-N-acetyl-beta-L-altrosamine; UDP-2,4-bis(acetamido)-2,4,6-trideoxy-beta-L-altropyranose; 2,4-Bis(acetamido)-2,4,6-trideoxy-beta-L-altropyranose; Pseudaminic acid; CMP-pseudaminic acid; dTDP-3-acetamido-3,6-dideoxy-alpha-D-galactopyranose; UDP-2-acetamido-3-amino-2,3-dideoxy-alpha-D-glucuronate; UDP-2-acetamido-2-deoxy-alpha-D-ribo-hex-3-uluronate; dTDP-4-acetamido-4,6-dideoxy-alpha-D-galactose; GDP-4-dehydro-3,6-dideoxy-alpha-D-mannose; GDP-beta-L-colitose; GDP-4-amino-4,6-dideoxy-alpha-D-mannose; GDP-4-acetamido-4,6-dideoxy-alpha-D-mannose; dTDP-alpha-D-fucofuranose; UDP-2-acetamido-2,6-dideoxy-beta-L-talose; UDP-2-acetamido-2,6-dideoxy-beta-L-lyxo-4-hexulose; UDP-N-acetyl-beta-L-fucosamine; UDP-2-acetamido-2-deoxy-alpha-D-galacturonamide; UDP-2,3-dideoxy-2-acetamido-3-acetamidino-alpha-D-mannuronic acid; UDP-2-acetamido-4-(D-alanylamino)-2,4,6-trideoxy-alpha-D-glucopyranose; UDP-2-acetamido-4-(D-alanylamino)-2,4,6-trideoxy-alpha-D-mannopyranose; 2-Acetamido-4-(D-alanylamino)-2,4,6-trideoxy-D-mannopyranose; 5-N-Acetyl-7-N-(D-alanyl)-legionaminic acid; CMP-5-N-acetyl-7-N-(D-alanyl)-legionaminic acid; UDP-2,4-diacetamido-2,4,6-trideoxy-beta-L-idose; UDP-2,4-diacetamido-2,4,6-trideoxy-beta-L-gulose; 2,4-Diacetamido-2,4,6-trideoxy-beta-L-gulose; 5,7-Diacetamido-3,5,7,9-tetradeoxy-L-glycero-D-galacto-non-2-ulosonic acid; CMP-5,7-diacetamido-3,5,7,9-tetradeoxy-L-glycero-D-galacto-non-2-ulosonic acid; dTDP-3-acetamido-3,6-dideoxy-alpha-D-glucose; UDP-2-acetamido-2,6-dideoxy-beta-L-mannose; UDP-2-acetamido-2,6-dideoxy-beta-L-glucose; UDP-2-acetamido-2,6-dideoxy-alpha-D-galactose; UDP-2-acetamido-2,6-dideoxy-alpha-D-glucose; UDP-2,6-dideoxy-2-acetamidino-beta-L-galactose; UDP-4-amino-4,6-dideoxy-N-acetyl-beta-L-idosamine; GDP-N-formyl-alpha-D-perosamine; UDP-2-acetamido-4-amino-2,4,6-trideoxy-D-galactose; UDP-2-acetamido-2-deoxy-L-altruronic acid

The pathway described above: O-Antigen nucleotide sugar biosynthesis - Tenacibaculum pacificus
KEGG pathway tpac00541
Class: Metabolism > Glycan biosynthesis and metabolism

The O-antigen is a repetitive glycan polymer with a repeat unit of two to six sugar residues, and comprises the outermost and immunogenic domain of the lipopolysaccharide (map00540). Most of the sugar residues are derived from nucleotide sugars and the genes for their biosynthesis seem to be well conserved among Gram-negative bacterial species. They include UDP-sugars synthesized from Glc-1P via UDP-Glc or from GlcNAc-1P via UDP-GlcNAc, GDP-sugars synthesized from Fru-6P via GDP-Man, and dTDP-sugars and CDP-sugars synthesized from Glc-1P via dTDP-Glc and CDP-Glc, respectively. CMP-sugars are also synthesized from UDP-GlcNAc. The O-antigen nucleotide sugar biosynthesis genes often form gene clusters with glycosyltransferase genes and other processing genes such as for translocation and polymerization.

Modules complete in this genome
- CMP-KDO biosynthesis, ribulose-5P => CMP-KDO (M00063)
- dTDP-L-Rha biosynthesis, Glc-1P => dTDP-L-Rha (M00793)
- UDP-GalNAcA biosynthesis, UDP-GlcNAc => UDP-GalNAcA (M01036)

Related pathways
- Amino sugar and nucleotide sugar metabolism
